RNA processing > RNA modification > mRNA methylation > adenosine N6-methylation > adenosine N6-methyltransferase complex
Setaria viridis, MapMan bin assignment (PLAZA 5.0)

Identifier: 16.5.8.1.1
Parent bin: RNA processing > RNA modification > mRNA methylation > adenosine N6-methylation
Child terms with annotated genes: RNA processing > RNA modification > mRNA methylation > adenosine N6-methylation > adenosine N6-methyltransferase complex > component MTA (1); RNA processing > RNA modification > mRNA methylation > adenosine N6-methylation > adenosine N6-methyltransferase complex > component MTB (2); RNA processing > RNA modification > mRNA methylation > adenosine N6-methylation > adenosine N6-methyltransferase complex > regulatory component FIP37 (3); RNA processing > RNA modification > mRNA methylation > adenosine N6-methylation > adenosine N6-methyltransferase complex > regulatory component VIR (1)

RNA processing > RNA modification > mRNA methylation > adenosine N6-methylation > adenosine N6-methyltransferase complex > component MTA (1):
LOC117866514

RNA processing > RNA modification > mRNA methylation > adenosine N6-methylation > adenosine N6-methyltransferase complex > component MTB (2):
- LOC117838123 (uncharacterized LOC117838123)
- LOC117837563 (uncharacterized LOC117837563)

RNA processing > RNA modification > mRNA methylation > adenosine N6-methylation > adenosine N6-methyltransferase complex > regulatory component FIP37 (3):
- LOC117858288 (FKBP12-interacting protein of 37 kDa)
- LOC117858318 (FKBP12-interacting protein of 37 kDa)
- Sevir.4G161900

RNA processing > RNA modification > mRNA methylation > adenosine N6-methylation > adenosine N6-methyltransferase complex > regulatory component VIR (1):
LOC117835979
